One subsystem of Minicystis-rosea (paromita98/RECONSTRUCTION-OF-GENOME-SCALE-METABOLIC-MODEL), a genome-scale metabolic model of Minicystis rosea: 5 reactions and 6 genes.

1. O-acetyl-L-homoserine:methanethiol 3-amino-3-carboxypropyltransferase, EC 2.5.1.49
   MTTL + O-Acetyl-L-homoserine -> H+ + L-Methionine + Acetate  (cytosol)
   Genes: NZ_CP016211_1_13110910_13112079

2. O-acetyl-L-homoserine:hydrogen sulfide S-(3-amino-3-carboxypropyl)transferase, EC 2.5.1.49
   O-Acetyl-L-homoserine + H2S -> Acetate + Homocysteine  (cytosol)
   Genes: NZ_CP016211_1_13110910_13112079

3. 5-Methylthio-5-deoxy-D-ribose-1-phosphate ketol-isomerase, EC 5.3.1.23
   methylthioribose-1-phosphate <-> methylthioribulose-1-phosphate  (cytosol)
   Genes: NZ_CP016211_1_249470_250471

4. O3-acetyl-L-serine:thiosulfate 2-amino-2-carboxyethyltransferase (reducing, L-cysteine-forming), EC 2.5.1.47
   H2S2O3 + O-Acetyl-L-serine + trdrd -> H+ + Acetate + Sulfite + L-Cysteine + trdox  (cytosol)
   Genes: NZ_CP016211_1_13110910_13112079 or NZ_CP016211_1_445820_444930 or NZ_CP016211_1_7557097_7556162 or NZ_CP016211_1_7750677_7749769 or NZ_CP016211_1_9797325_9798239

5. S-methyl-5-thioribose-1-phosphate isomerase, EC 5.3.1.23
   5-Deoxyribose-1-phosphate <-> 5-deoxy-D-ribulose-1-phosphate-c0  (cytosol)
   Genes: NZ_CP016211_1_249470_250471

Subsystem: S-methyl-5-thio-alpha-D-ribose 1-phosphate degradation II